A KEGG organism pathway
Organism: Proteiniphilum propionicum (Prokaryotes > Bacteria > Bacteroidota > Proteiniphilum)
Derived from the reference map by orthology, which does not show that the pathway is active here.
Only part of this genome's gene assignments is listed here.

## Genes
* dnaK (KDN43_01560): molecular chaperone DnaK [K04043]
* groL (KDN43_09250): chaperonin GroEL [K04077; EC 5.6.1.7]
* htpG (KDN43_08305): molecular chaperone HtpG [K04079]

This pathway is Integrated stress response (ISR) signaling pathway - Proteiniphilum propionicum.
KEGG pathway proj04156
Class: Cellular Processes > Cell growth and death
